Protein translocation > nucleus > nucleocytoplasmic transport
Zostera marina, MapMan bin assignment (PLAZA 5.0)

Identifier: 23.5.1
Parent bin: Protein translocation > nucleus
Child terms with annotated genes: Protein translocation > nucleus > nucleocytoplasmic transport > nuclear pore complex (NPC) (41); Protein translocation > nucleus > nucleocytoplasmic transport > cargo receptor activities (22); Protein translocation > nucleus > nucleocytoplasmic transport > GTPase (Ran) (3); Protein translocation > nucleus > nucleocytoplasmic transport > Ran-activating protein (Ran-GAP) (1); Protein translocation > nucleus > nucleocytoplasmic transport > Ran-activation accessory protein (RanBP1) (2); Protein translocation > nucleus > nucleocytoplasmic transport > RanGDP-specific nuclear import factor (NTF2) (3)

Protein translocation > nucleus > nucleocytoplasmic transport > nuclear pore complex (NPC) (41):
Zosma01g01240, Zosma01g06480, Zosma01g09210, Zosma01g24670, Zosma01g24890, Zosma01g28700, Zosma01g38760, Zosma02g06600, Zosma02g20310, Zosma02g25280, Zosma03g08230, Zosma03g14330, Zosma03g20130, Zosma03g22410, Zosma03g28610, Zosma03g30045, Zosma03g31130, Zosma03g35690, Zosma04g01660, Zosma04g02610, Zosma04g03900, Zosma04g15530, Zosma04g22350, Zosma04g22370, Zosma04g22390,
Zosma04g22410, Zosma05g02500, Zosma05g04280, Zosma05g23130, Zosma05g26500, Zosma05g33260, Zosma06g15900, Zosma06g19100, Zosma136g00010, Zosma136g00090, Zosma213g00170, Zosma276g00050, Zosma276g00100, Zosma469g00050, Zosma525g00030, Zosma525g00080

Protein translocation > nucleus > nucleocytoplasmic transport > cargo receptor activities (22):
Zosma01g15250, Zosma01g16050, Zosma01g31560, Zosma01g33290, Zosma01g36640, Zosma02g07250, Zosma02g20480, Zosma02g23090, Zosma03g05600, Zosma03g13890, Zosma03g14740, Zosma03g18270, Zosma03g19920, Zosma03g25120, Zosma03g27070, Zosma04g04250, Zosma04g05150, Zosma04g20450, Zosma05g05140, Zosma05g29290, Zosma05g29540, Zosma06g17530

Protein translocation > nucleus > nucleocytoplasmic transport > GTPase (Ran) (3):
Zosma06g10640, Zosma06g10650, Zosma06g10660

Protein translocation > nucleus > nucleocytoplasmic transport > Ran-activating protein (Ran-GAP) (1):
Zosma04g02300

Protein translocation > nucleus > nucleocytoplasmic transport > Ran-activation accessory protein (RanBP1) (2):
Zosma06g30520, Zosma06g30580

Protein translocation > nucleus > nucleocytoplasmic transport > RanGDP-specific nuclear import factor (NTF2) (3):
- Zosma05g09780
- Zosma02g03910
- Zosma04g16900
